# Amino acid metabolism > biosynthesis > shikimate family > tryptophan > phosphoribosyanthranilate isomerase

Organism: Lonicera japonica
Source: MapMan bin assignment (PLAZA 5.0)

Genes assigned to this bin (1):
- Lj8A66T51

Identifier: 4.1.5.3.3
Parent bin: Amino acid metabolism > biosynthesis > shikimate family > tryptophan
